Organism: Secale cereale
Source: MapMan bin assignment (PLAZA 5.0)

Genes assigned to this bin (7):
GWHGASIY000585, GWHGASIY000623, GWHGASIY005423, GWHGASIY014543, GWHGASIY015226, GWHGASIY039833, GWHGASIY042352

MapMan bin: Cytoskeleton organisation > microfilament network > actin polymerisation > SCAR/WAVE ARP2/3-activating complex > component ABIL
Identifier: 20.2.2.2.5
Parent bin: Cytoskeleton organisation > microfilament network > actin polymerisation > SCAR/WAVE ARP2/3-activating complex
